Organism: Duganella aquatilis. Proteins placed by automatic annotation (unreviewed entries).

Other members. Genes: GJ698_01955 (A0A844D7Q2)

Pathway: bacterial cellulose biosynthesis (glycan metabolism) in Duganella aquatilis.
